Arginine and proline metabolism - Tetrapisispora phaffii
KEGG pathway tpf00330
Organism: Tetrapisispora phaffii (Eukaryotes > Fungi > Ascomycetes > Saccharomycetes)
Derived from the reference map by orthology, which does not show that the pathway is active here.
Class: Metabolism > Amino acid metabolism

## Proline metabolism (module M00972, complete in this genome)
1. L-Ornithine <=> L-Glutamate 5-semialdehyde. L-Ornithine + 2-Oxoglutarate <=> L-Glutamate 5-semialdehyde + L-Glutamate (R00667, EC 2.6.1.13). Catalysed by ornithine--oxo-acid transaminase: TPHA0B01760 (TPHA_0B01760).
2. L-Glutamate 5-semialdehyde <=> (S)-1-Pyrroline-5-carboxylate. L-Glutamate 5-semialdehyde <=> (S)-1-Pyrroline-5-carboxylate + H2O (R03314). Non-enzymatic.
3. (S)-1-Pyrroline-5-carboxylate <=> L-Proline. L-Proline + NAD+ <=> (S)-1-Pyrroline-5-carboxylate + NADH + H+ (R01248, EC 1.5.1.2). Catalysed by pyrroline-5-carboxylate reductase: TPHA0I03040 (TPHA_0I03040). Alternatively: L-Proline + NADP+ <=> (S)-1-Pyrroline-5-carboxylate + NADPH + H+ (R01251, EC 1.5.1.2). Catalysed by pyrroline-5-carboxylate reductase: TPHA0I03040.
4. L-Proline => (S)-1-Pyrroline-5-carboxylate. L-Proline + Quinone <=> (S)-1-Pyrroline-5-carboxylate + Hydroquinone (R01253, EC 1.5.5.2). Catalysed by proline dehydrogenase: TPHA0C00660 (TPHA_0C00660).

## Proline biosynthesis, glutamate => proline (module M00015, complete in this genome)
1. L-Glutamate => L-Glutamyl 5-phosphate. ATP + L-Glutamate <=> ADP + L-Glutamyl 5-phosphate (R00239, EC 2.7.2.11). Catalysed by glutamate 5-kinase: TPHA0E01330 (TPHA_0E01330).
2. L-Glutamyl 5-phosphate => L-Glutamate 5-semialdehyde. L-Glutamate 5-semialdehyde + Orthophosphate + NADP+ <=> L-Glutamyl 5-phosphate + NADPH + H+ (R03313, EC 1.2.1.41). Catalysed by glutamate-5-semialdehyde dehydrogenase: TPHA0L00400 (TPHA_0L00400).
3. L-Glutamate 5-semialdehyde <=> (S)-1-Pyrroline-5-carboxylate. L-Glutamate 5-semialdehyde <=> (S)-1-Pyrroline-5-carboxylate + H2O (R03314). Non-enzymatic.
4. (S)-1-Pyrroline-5-carboxylate <=> L-Proline. Reaction R01251 (TPHA0I03040), as in step 3 of module M00972.

## Polyamine biosynthesis, arginine => ornithine => putrescine (module M00134, complete in this genome)
1. L-Arginine => L-Ornithine. L-Arginine + H2O <=> L-Ornithine + Urea (R00551, EC 3.5.3.1). Catalysed by arginase: TPHA0I01570 (TPHA_0I01570).
2. L-Ornithine => Putrescine. L-Ornithine <=> Putrescine + CO2 (R00670, EC 4.1.1.17). Catalysed by ornithine decarboxylase: TPHA0B02020 (TPHA_0B02020).

## Polyamine biosynthesis, arginine => agmatine => putrescine => spermidine (module M00133, partly present)
1. L-Arginine => Agmatine. Reaction R00566. No gene is listed for this step.
2. Agmatine => Putrescine. Reaction R01157. No gene is listed for this step.
3. New starting compound: S-Adenosyl-L-methionine => S-Adenosylmethioninamine. S-Adenosyl-L-methionine + H+ <=> S-Adenosylmethioninamine + CO2 (R00178, EC 4.1.1.50). Catalysed by S-adenosylmethionine decarboxylase: TPHA0G01060 (TPHA_0G01060).
4. S-Adenosylmethioninamine + Putrescine => Spermidine. S-Adenosylmethioninamine + Putrescine <=> 5'-Methylthioadenosine + Spermidine (R01920, EC 2.5.1.16). Catalysed by spermidine synthase: TPHA0A03550 (TPHA_0A03550).

## Further reactions
* N4-Acetylaminobutanal => 4-Acetamidobutanoate. N4-Acetylaminobutanal + NAD+ + H2O <=> 4-Acetamidobutanoate + NADH + H+ (R05050, EC 1.2.1.3). Catalysed by aldehyde dehydrogenase (NAD+): TPHA0G02420 (TPHA_0G02420), TPHA0G02875 (TPHA_0G02875), TPHA0N00180 (TPHA_0N00180).
* L-Glutamate 5-semialdehyde => L-Glutamate. L-Glutamate 5-semialdehyde + NADP+ + H2O <=> L-Glutamate + NADPH + H+ (R13148, EC 1.2.1.88). Catalysed by 1-pyrroline-5-carboxylate dehydrogenase: TPHA0E01370 (TPHA_0E01370).
* 4-Aminobutyraldehyde => 4-Aminobutanoate. 4-Aminobutyraldehyde + NADP+ + H2O <=> 4-Aminobutanoate + NADPH + H+ (R01986, EC 1.2.1.3). Catalysed by aldehyde dehydrogenase (NAD+): TPHA0G02420, TPHA0G02875, TPHA0N00180.
* 4-Aminobutyraldehyde => 4-Aminobutanoate. 4-Aminobutyraldehyde + NAD+ + H2O <=> 4-Aminobutanoate + NADH + H+ (R02549, EC 1.2.1.3). Catalysed by aldehyde dehydrogenase (NAD+): TPHA0G02420, TPHA0G02875, TPHA0N00180.
* S-Adenosylmethioninamine + Spermidine => Spermine. S-Adenosylmethioninamine + Spermidine <=> 5'-Methylthioadenosine + Spermine (R02869, EC 2.5.1.22). Catalysed by spermine synthase: TPHA0A01420 (TPHA_0A01420).
* Creatinine => N-Methylhydantoin. Creatinine + H2O <=> N-Methylhydantoin + Ammonia (R02922, EC 3.5.4.21). Catalysed by cytosine/creatinine deaminase: TPHA0A03640 (TPHA_0A03640).
* L-Glutamate 5-semialdehyde => L-Glutamate. L-Glutamate 5-semialdehyde + NAD+ + H2O <=> L-Glutamate + NADH + H+ (R00245, EC 1.2.1.88). Catalysed by 1-pyrroline-5-carboxylate dehydrogenase: TPHA0E01370.
* L-Glutamate 5-semialdehyde => N-Acetyl-L-glutamate 5-semialdehyde. Acetyl-CoA + L-Glutamate 5-semialdehyde <=> CoA + N-Acetyl-L-glutamate 5-semialdehyde (R12085, EC 2.3.1.271). Catalysed by L-glutamate-5-semialdehyde N-acetyltransferase: TPHA0D01180 (TPHA_0D01180).
* (S)-1-Pyrroline-5-carboxylate => L-Glutamate. (S)-1-Pyrroline-5-carboxylate + NAD+ + 2 H2O <=> L-Glutamate + NADH + H+ (R00707, EC 1.2.1.88). Catalysed by 1-pyrroline-5-carboxylate dehydrogenase: TPHA0E01370.
* L-1-Pyrroline-3-hydroxy-5-carboxylate => Hydroxyproline. Hydroxyproline + NAD+ <=> L-1-Pyrroline-3-hydroxy-5-carboxylate + NADH + H+ (R03291, EC 1.5.1.2). Catalysed by pyrroline-5-carboxylate reductase: TPHA0I03040.
* L-1-Pyrroline-3-hydroxy-5-carboxylate => Hydroxyproline. Hydroxyproline + NADP+ <=> L-1-Pyrroline-3-hydroxy-5-carboxylate + NADPH + H+ (R03293, EC 1.5.1.2). Catalysed by pyrroline-5-carboxylate reductase: TPHA0I03040.
* L-4-Hydroxyglutamate semialdehyde => L-erythro-4-Hydroxyglutamate. L-erythro-4-Hydroxyglutamate + NADH + H+ <=> L-4-Hydroxyglutamate semialdehyde + NAD+ + H2O (R05051, EC 1.2.1.88). Catalysed by 1-pyrroline-5-carboxylate dehydrogenase: TPHA0E01370.
* L-erythro-4-Hydroxyglutamate => (4R)-4-Hydroxy-2-oxoglutarate. L-erythro-4-Hydroxyglutamate + 2-Oxoglutarate <=> (4R)-4-Hydroxy-2-oxoglutarate + L-Glutamate (R05052, EC 2.6.1.1). Catalysed by aspartate aminotransferase, cytoplasmic: TPHA0G02780 (TPHA_0G02780); aspartate aminotransferase, mitochondrial: TPHA0G03160 (TPHA_0G03160).
* L-1-Pyrroline-3-hydroxy-5-carboxylate => L-erythro-4-Hydroxyglutamate. L-1-Pyrroline-3-hydroxy-5-carboxylate + NAD+ + 2 H2O <=> L-erythro-4-Hydroxyglutamate + NADH + H+ (R04444, EC 1.2.1.88). Catalysed by 1-pyrroline-5-carboxylate dehydrogenase: TPHA0E01370.
* L-1-Pyrroline-3-hydroxy-5-carboxylate => L-erythro-4-Hydroxyglutamate. L-1-Pyrroline-3-hydroxy-5-carboxylate + NADP+ + 2 H2O <=> L-erythro-4-Hydroxyglutamate + NADPH + H+ (R04445, EC 1.2.1.88). Catalysed by 1-pyrroline-5-carboxylate dehydrogenase: TPHA0E01370.
* D-Proline => 1-Pyrroline-2-carboxylate. D-Proline + Oxygen <=> 1-Pyrroline-2-carboxylate + Hydrogen peroxide (R02894, EC 1.4.3.3). Catalysed by D-amino-acid oxidase: TPHA0A02240 (TPHA_0A02240).

## Modules complete in this genome
* Polyamine biosynthesis, arginine => ornithine => putrescine (M00134)
* Proline biosynthesis, glutamate => proline (M00015)
* Proline degradation, proline => glutamate (M00970)
* Proline metabolism (M00972)
